L-leucine biosynthesis in Xanthomarina spongicola

Class: Amino-acid biosynthesis. Proteins placed by automatic annotation (unreviewed entries).

Sub-pathway: L-leucine from 3-methyl-2-oxobutanoate
Step 4 of 4: branched-chain-amino-acid transaminase (EC 2.6.1.42). Genes: LX78_02586 (A0A316DIU0)
  L-leucine + 2-oxoglutarate = 4-methyl-2-oxopentanoate + L-glutamate [RHEA:18321]
  L-valine + 2-oxoglutarate = 3-methyl-2-oxobutanoate + L-glutamate [RHEA:24813]
  L-isoleucine + 2-oxoglutarate = (S)-3-methyl-2-oxopentanoate + L-glutamate [RHEA:24801]
Step 4 of 4: branched-chain-amino-acid transaminase (EC 2.6.1.42). Genes: LX78_02653 (A0A316DH96)
  L-isoleucine + 2-oxoglutarate = (S)-3-methyl-2-oxopentanoate + L-glutamate [RHEA:24801]
  L-valine + 2-oxoglutarate = 3-methyl-2-oxobutanoate + L-glutamate [RHEA:24813]
  L-leucine + 2-oxoglutarate = 4-methyl-2-oxopentanoate + L-glutamate [RHEA:18321]
Step 4 of 4: branched-chain-amino-acid transaminase (EC 2.6.1.42). Genes: ilvE (LX78_01225, A0A316DPH8)
  L-valine + 2-oxoglutarate = 3-methyl-2-oxobutanoate + L-glutamate [RHEA:24813]
  L-leucine + 2-oxoglutarate = 4-methyl-2-oxopentanoate + L-glutamate [RHEA:18321]
  L-isoleucine + 2-oxoglutarate = (S)-3-methyl-2-oxopentanoate + L-glutamate [RHEA:24801]
